A KEGG organism pathway
Organism: Hydrogenobaculum sp. Y04AAS1 (Prokaryotes > Bacteria > Aquificota > Hydrogenobaculum)
The steps and any description are KEGG's general ones. This genome's genes are matched to them by orthology.

Interactions and regulation (reference wiring, genes placed by orthology)
- HY04AAS1_0197 [cheA] activates HY04AAS1_0193 [cheY], HY04AAS1_0394 [cheB] and HY04AAS1_0196 [cheV] by phosphorylation.
- HY04AAS1_0394 [cheB] activates and inhibits HY04AAS1_0055 [mcp] group (HY04AAS1_0055 [mcp], HY04AAS1_0194 [mcp], HY04AAS1_0311 [mcp], HY04AAS1_0814 [mcp]) by demethylation.
- HY04AAS1_0055 [mcp] group activates the complex of HY04AAS1_1348 [cheW] + HY04AAS1_0197 [cheA].
- HY04AAS1_0193 [cheY] acts indirectly on the complex of HY04AAS1_0174 [fliN] + HY04AAS1_0173 [fliM] + HY04AAS1_0648 [fliG].
- The complex of HY04AAS1_0174 [fliN] + HY04AAS1_0173 [fliM] + HY04AAS1_0648 [fliG] acts indirectly on the complex of HY04AAS1_0633 [motA] + HY04AAS1_0634 [motB].
- HY04AAS1_0118 [cheR] activates and inhibits HY04AAS1_0055 [mcp] group by methylation.
- HY04AAS1_0192 [cheZ] inhibits HY04AAS1_0193 [cheY] by dephosphorylation.
- HY04AAS1_0174 [fliN] inhibits HY04AAS1_0193 [cheY] by dephosphorylation.

Genes
- HY04AAS1_0055: methyl-accepting chemotaxis sensory transducer [K03406]
- HY04AAS1_0194: methyl-accepting chemotaxis sensory transducer [K03406]
- HY04AAS1_0311: methyl-accepting chemotaxis sensory transducer [K03406]
- HY04AAS1_0814: methyl-accepting chemotaxis sensory transducer [K03406]
- HY04AAS1_0197: CheA signal transduction histidine kinase [K03407; EC 2.7.13.3]
- HY04AAS1_1348: CheW protein [K03408]
- HY04AAS1_0193: response regulator receiver protein [K03413]
- HY04AAS1_0192: putative chemotaxis phosphatase, CheZ [K03414]
- HY04AAS1_0394: response regulator receiver modulated CheB methylesterase [K03412; EC 3.1.1.61, 3.5.1.44]
- HY04AAS1_0196: response regulator receiver modulated CheW protein [K03415]
- HY04AAS1_0118: MCP methyltransferase, CheR-type [K00575; EC 2.1.1.80]
- HY04AAS1_0648: flagellar motor switch protein FliG [K02410]
- HY04AAS1_0173: flagellar motor switch protein FliM [K02416]
- HY04AAS1_0174: flagellar motor switch protein FliN [K02417]
- HY04AAS1_0633: MotA/TolQ/ExbB proton channel [K02556]
- HY04AAS1_0634: OmpA/MotB domain protein [K02557]

This pathway is Bacterial chemotaxis - Hydrogenobaculum sp. Y04AAS1.
KEGG pathway hya02030
Class: Cellular Processes > Cell motility
